Lipoprotein biosynthesis (signal peptide cleavage) in Streptococcus rubneri

Class: Protein modification. Proteins placed by automatic annotation (unreviewed entries).

Other members. Genes: lspA (E5S68_02025, A0A4Z1DYB4)
